A KEGG organism pathway
Organism: Enterobacter asburiae L1 (Prokaryotes > Bacteria > Enterobacteria > Enterobacter)
The steps and any description are KEGG's general ones. This genome's genes are matched to them by orthology.

Interactions and regulation (reference wiring, genes placed by orthology)
- DI57_03175 [ptsI] activates DI57_03180 [ptsH] by phosphorylation.
- DI57_03180 [ptsH] activates the complex of DI57_03170 [crr] + DI57_10275 [ptsG], DI57_12470 [nagE], the complex of DI57_01420 [malX]/DI57_02745 [malX]/DI57_09230 [malX] + DI57_03170 [crr], DI57_02590 [scrA]/DI57_07425 [scrA], DI57_04220 [bglF], the complex of DI57_01675 [ascF] + DI57_03170 [crr], the complex of DI57_16110 [treB] + DI57_03170 [crr], DI57_03170 [crr], the complex of DI57_02990 [celB] group (DI57_02990 [celB], DI57_09835 [celB], DI57_11810 [celB], DI57_15460 [celB], DI57_18245 [celB]) + DI57_08365 [celA] group (DI57_08365 [celA], DI57_09840 [celA], DI57_17460 [celA], DI57_18240 [celA]) + DI57_09830 [celC]/DI57_17465 [celC]/DI57_18255 [celC], DI57_17770 [mtlA], DI57_12295 [mngA], the complex of DI57_05740 [manZ] + DI57_05745 [manY] + DI57_05750 [manX], the complex of DI57_21280 [agaV] + DI57_21270 [agaE] + DI57_21275 [agaW] + DI57_21265 [agaF], DI57_21265 [agaF], the complex of srlE + DI57_01735 [srlB] + srlA, the complex of DI57_03670 [ulaA] + DI57_03660 [ulaC] + DI57_03665 [ulaB] and DI57_13285 [ptsG] by phosphorylation.
- The complex of DI57_03170 [crr] + DI57_10275 [ptsG] is linked to D-Glucose 6-phosphate (relation type not given).
- The complex of DI57_05740 [manZ] + DI57_05745 [manY] + DI57_05750 [manX] is linked to D-Mannose 6-phosphate (relation type not given).
- DI57_13285 [ptsG] is linked to D-Glucose 6-phosphate (relation type not given).
- DI57_12470 [nagE] is linked to N-Acetyl-D-glucosamine 6-phosphate (relation type not given).
- The complex of DI57_01420 [malX]/DI57_02745 [malX]/DI57_09230 [malX] + DI57_03170 [crr] is linked to Maltose 6'-phosphate/D-Glucose 6-phosphate (relation type not given).
- DI57_04220 [bglF] is linked to Arbutin 6-phosphate/Salicin 6-phosphate (relation type not given).
- DI57_02590 [scrA]/DI57_07425 [scrA] is linked to Sucrose 6-phosphate (relation type not given).
- The complex of DI57_01675 [ascF] + DI57_03170 [crr] is linked to Arbutin 6-phosphate/Salicin 6-phosphate/6-Phospho-beta-D-glucosyl-(1,4)-D-glucose (relation type not given).
- DI57_21265 [agaF] is linked to D-Galactosamine 6-phosphate (relation type not given).
- The complex of DI57_21280 [agaV] + DI57_21270 [agaE] + DI57_21275 [agaW] + DI57_21265 [agaF] is linked to N-Acetyl-D-galactosamine 6-phosphate (relation type not given).
- DI57_03170 [crr] is linked to N-Acetylmuramic acid 6-phosphate (relation type not given).
- The complex of DI57_16110 [treB] + DI57_03170 [crr] is linked to alpha,alpha'-Trehalose 6-phosphate (relation type not given).
- The complex of srlE + DI57_01735 [srlB] + srlA is linked to Sorbitol 6-phosphate (relation type not given).
- DI57_12295 [mngA] is linked to 2-O-(6-Phospho-alpha-mannosyl)-D-glycerate (relation type not given).
- DI57_17770 [mtlA] is linked to D-Mannitol 1-phosphate (relation type not given).
- The complex of DI57_03670 [ulaA] + DI57_03660 [ulaC] + DI57_03665 [ulaB] is linked to L-Ascorbate 6-phosphate (relation type not given).
- The complex of DI57_02990 [celB] group + DI57_08365 [celA] group + DI57_09830 [celC]/DI57_17465 [celC]/DI57_18255 [celC] is linked to N,N'-Diacetylchitobiose 6'-phosphate/6-Phospho-beta-D-glucosyl-(1,4)-D-glucose (relation type not given).
- DI57_03175 [ptsI] activates DI57_04090 [fruB]/DI57_03180 [ptsH] by phosphorylation.
- DI57_04090 [fruB]/DI57_03180 [ptsH] activates DI57_04100 [fruA] by phosphorylation.
- D-Glucose is linked to the complex of DI57_03170 [crr] + DI57_10275 [ptsG] (relation type not given).
- D-Mannose is linked to the complex of DI57_05740 [manZ] + DI57_05745 [manY] + DI57_05750 [manX] (relation type not given).
- fruK is linked to beta-D-Fructose 1,6-bisphosphate (relation type not given).
- N-Acetyl-D-glucosamine is linked to DI57_12470 [nagE] (relation type not given).
- Maltose/D-Glucose is linked to the complex of DI57_01420 [malX]/DI57_02745 [malX]/DI57_09230 [malX] + DI57_03170 [crr] (relation type not given).
- D-Glucose/D-Glucoside is linked to DI57_13285 [ptsG] (relation type not given).
- DI57_01190 [ptsP] activates DI57_20935 [ptsO] by phosphorylation.
- DI57_20935 [ptsO] activates DI57_20945 [ptsN] by phosphorylation.
- Sucrose is linked to DI57_02590 [scrA]/DI57_07425 [scrA] (relation type not given).
- Arbutin/Salicin is linked to DI57_04220 [bglF] (relation type not given).
- Arbutin/Salicin/Cellobiose is linked to the complex of DI57_01675 [ascF] + DI57_03170 [crr] (relation type not given).
- N-Acetyl-D-galactosamine is linked to the complex of DI57_21280 [agaV] + DI57_21270 [agaE] + DI57_21275 [agaW] + DI57_21265 [agaF] (relation type not given).
- D-Galactosamine is linked to DI57_21265 [agaF] (relation type not given).
- Nitrogen is linked to DI57_20945 [ptsN] (relation type not given).
- alpha,alpha-Trehalose is linked to the complex of DI57_16110 [treB] + DI57_03170 [crr] (relation type not given).
- N-Acetylmuramate is linked to DI57_03170 [crr] (relation type not given).
- D-Sorbitol is linked to the complex of srlE + DI57_01735 [srlB] + srlA (relation type not given).
- Mannitol is linked to DI57_17770 [mtlA] (relation type not given).
- 2-O-(alpha-D-Mannosyl)-D-glycerate is linked to DI57_12295 [mngA] (relation type not given).
- Ascorbate is linked to the complex of DI57_03670 [ulaA] + DI57_03660 [ulaC] + DI57_03665 [ulaB] (relation type not given).
- Cellobiose/Chitobiose is linked to the complex of DI57_02990 [celB] group + DI57_08365 [celA] group + DI57_09830 [celC]/DI57_17465 [celC]/DI57_18255 [celC] (relation type not given).

Genes
- DI57_03175: phosphoenolpyruvate-protein phosphotransferase [K08483; EC 2.7.3.9]
- DI57_03180: PTS sugar transporter [K02784]
- DI57_13285: PTS system N-acetylglucosamine-specific transporter subunit IICB [K20118; EC 2.7.1.199]
- DI57_03170: PTS system glucose-specific transporter subunit IIA [K02777; EC 2.7.1.-]
- DI57_10275: PTS glucose-specific subunit IIBC [K02779; EC 2.7.1.199]
- DI57_12470: PTS N-acetyl glucosamine transporter subunits IIABC [K02804; EC 2.7.1.193]
- DI57_01420: PTS glucose transporter subunit IIB [K02791; EC 2.7.1.199, 2.7.1.208]
- DI57_02745: PTS glucose transporter subunit IIBC [K02791; EC 2.7.1.199, 2.7.1.208]
- DI57_09230: bifunctional PTS system maltose and glucose-specific transporter subunits IICB [K02791; EC 2.7.1.199, 2.7.1.208]
- DI57_02590: PTS sugar transporter subunit IIC [K02810; EC 2.7.1.211]
- DI57_07425: PTS system sucrose-specific transporter subuits IIBC [K02810; EC 2.7.1.211]
- DI57_04220: PTS beta-glucoside transporter subunit IIABC [K02757; EC 2.7.1.-]
- DI57_01675: PTS system cellobiose/arbutin/salicin-specific transporter subunits IIBC [K02753; EC 2.7.1.-]
- DI57_18390: PTS system alpha-glucoside-specific transporter subunit IICB [K02750; EC 2.7.1.208, 2.7.1.-]
- DI57_16110: PTS system trehalose(maltose)-specific transporter subunits IIBC [K02819; EC 2.7.1.201]
- DI57_17770: PTS system mannitol-specific transporter subunit IICBA [K02800; EC 2.7.1.197]
- DI57_12295: PTS 2-O-a-mannosyl-D-glycerate transporter subunit IIABC [K11200; EC 2.7.1.195]
- DI57_09830: PTS system N,N'-diacetylchitobiose-specific transporter subunit IIA [K02759; EC 2.7.1.196, 2.7.1.205]
- DI57_17465: PTS lactose transporter subunit IIA [K02759; EC 2.7.1.196, 2.7.1.205]
- DI57_18255: molecular chaperone TorD [K02759; EC 2.7.1.196, 2.7.1.205]
- DI57_08365: PTS cellobiose transporter subunit IIB [K02760; EC 2.7.1.196, 2.7.1.205]
- DI57_09840: PTS system N,N'-diacetylchitobiose-specific transporter subunit IIB [K02760; EC 2.7.1.196, 2.7.1.205]
- DI57_17460: hypothetical protein [K02760; EC 2.7.1.196, 2.7.1.205]
- DI57_18240: PTS lactose transporter subunit IIB [K02760; EC 2.7.1.196, 2.7.1.205]
- DI57_02990: PTS lactose transporter subunit IIC [K02761]
- DI57_09835: PTS system N,N'-diacetylchitobiose-specific transporter subunit IIC [K02761]
- DI57_11810: PTS cellobiose transporter subunit IIC [K02761]
- DI57_15460: cytochrome C biogenesis protein CcmF [K02761]
- DI57_18245: cytochrome C biogenesis protein CcmF [K02761]
- DI57_05750: PTS mannose transporter subunit IIAB [K02794; EC 2.7.1.191]
- DI57_05745: PTS mannose transporter subunit IIC [K02795]
- DI57_05740: PTS mannose transporter subunit IID [K02796]
- DI57_21265: PTS N-acetylgalactosamine transporter subunit IIA [K02744; EC 2.7.1.-]
- DI57_21280: PTS system N-acetylgalactosamine-specific transporter subunit IIB [K02745; EC 2.7.1.-]
- DI57_21275: PTS system N-acetylgalactosamine-specific transporter subunit IIC [K02746]
- DI57_21270: PTS system N-acetylgalactosamine-specific transporter subunit IID [K02747]
- DI57_01735: PTS system glucitol/sorbitol-specific transporter subunit IIA [K02781; EC 2.7.1.198]
- srlE (DI57_01740): PTS system glucitol/sorbitol-specific transporter subunit IIB [K02782; EC 2.7.1.198]
- srlA (DI57_01745): PTS system glucitol/sorbitol-specific transporter subunit IIC [K02783]
- DI57_03660: PTS ascorbate transporter subunit IIA [K02821; EC 2.7.1.194]
- DI57_03665: PTS mannitol transporter subunit IIB [K02822; EC 2.7.1.194]
- DI57_03670: PTS ascorbate transporter subunit IIC [K03475]
- DI57_04090: bifunctional PTS system fructose-specific transporter subunit IIA/HPr protein [K11183; EC 2.7.1.202]
- DI57_04100: PTS system fructose-specific transporter subunits IIBC [K02770; EC 2.7.1.202]
- fruK (DI57_04095): 1-phosphofructokinase [K00882; EC 2.7.1.56]
- DI57_01190: phosphoenolpyruvate-protein phosphotransferase [K08484; EC 2.7.3.9]
- DI57_20935: phosphohistidinoprotein-hexose phosphotransferase [K08485]
- DI57_20945: PTS system nitrogen regulatory protein IIA(Ntr) [K02806; EC 2.7.1.-]

Name of this pathway: Phosphotransferase system (PTS) - Enterobacter asburiae L1
KEGG pathway eau02060
Class: Environmental Information Processing > Membrane transport
